Non-phosphorylated Entner-Doudoroff pathway in Clostridium ultunense Esp

Genome GCF_900120235.1 (Tissierellia); 6 of 11 orthologous groups present.

- Gdh, Glucose 1-dehydrogenase (COG1063; EC 1.1.1.47): CUESP1_RS02530 (WP_005584077.1, 341 aa), CUESP1_RS03650 (WP_025640527.1, 352 aa), CUESP1_RS03800 (WP_005582275.1, 345 aa), CUESP1_RS04840 (WP_005582551.1, 346 aa)
  (1) D-glucose + NADP(+) = D-glucono-1,5-lactone + NADPH + H(+). (2) D-glucose + NAD(+) = D-glucono-1,5-lactone + NADH + H(+)
- GntF, Gluconate kinase (COG1070; EC 2.7.1.12): CUESP1_RS02535 (WP_160113555.1, 483 aa), CUESP1_RS04845 (WP_005582550.1, 488 aa)
  D-gluconate + ATP = 6-phospho-D-gluconate + ADP + H(+)
- Gad, Gluconate dehydratase (COG4948; EC 4.2.1.39): CUESP1_RS11475 (WP_005588993.1, 362 aa)
  D-gluconate = 2-dehydro-3-deoxy-D-gluconate + H2O
- CutA, Glyceraldehyde dehydrogenase large chain (COG1529; EC 1.2.99.8): CUESP1_RS02660 (WP_035142674.1, 758 aa), CUESP1_RS04495 (WP_025640649.1, 763 aa), CUESP1_RS04595 (WP_081722760.1, 754 aa), CUESP1_RS09925 (WP_005586836.1, 781 aa), CUESP1_RS17040 (WP_005585034.1, 421 aa), CUESP1_RS17045 (WP_040353946.1, 336 aa)
  D-glyceraldehyde + A + H2O = (R)-glycerate + AH2 + H(+)
- CutB, Glyceraldehyde dehydrogenase medium chain (COG1319; EC 1.2.99.8): CUESP1_RS02645 (WP_025640429.1, 291 aa), CUESP1_RS04425 (WP_005585032.1, 285 aa), CUESP1_RS04490 (WP_025640648.1, 264 aa), CUESP1_RS04590 (WP_025640664.1, 293 aa), CUESP1_RS09930 (WP_005586835.1, 278 aa)
  D-glyceraldehyde + A + H2O = (R)-glycerate + AH2 + H(+)
- CutC, Glyceraldehyde dehydrogenase small chain (COG2080; EC 1.2.99.8): CUESP1_RS02650 (WP_035142673.1, 160 aa), CUESP1_RS04430 (WP_005585033.1, 152 aa), CUESP1_RS04485 (WP_025640647.1, 159 aa), CUESP1_RS04585 (WP_025640663.1, 151 aa), CUESP1_RS09935 (WP_109840644.1, 153 aa)
  D-glyceraldehyde + A + H2O = (R)-glycerate + AH2 + H(+)
Not found in this genome: Gld (COG2303), Gnl (COG3386), GntK (COG3265), GckA (COG2379), GarK (COG1929)
